Purine catabolism in Salmonella bongori serovar 44 z39 
Subsystem of AGORA2 Salmonella bongori serovar 44 z39 , a genome-scale metabolic model of Salmonella bongori serovar 44 z39 , version 2.01. It holds 9 reactions and 9 genes.

reaction | equation | compartment | EC | gene rule | PMID
5AIZCDC: 5aizc decarboxylase | 5-amino-1-(5-phospho-D-ribosyl)imidazole-4-carboxylate + H+ -> 5-amino-1-(5-phospho-D-ribosyl)imidazole + CO2 | cytosol | 4.1.1.21 | (Z005_RS07365 and Z005_RS07370) or Z005_RS07365 or Z005_RS07370 | -
ADA: Adenosine Deaminase | Adenosine + H2O + H+ -> Inosine + Ammonium | cytosol | 3.5.4.4 | Z005_RS04370 | -
PUNP5: Purine-Nucleoside Phosphorylase (Inosine) | Inosine + phosphate <-> Hypoxanthine + alpha-D-Ribose 1-phosphate | cytosol | 2.4.2.1, 2.4.2.15 | Z005_RS02820 | -
PUNP6: Purine-Nucleoside Phosphorylase (Deoxyinosine) | Deoxyinosine + phosphate <-> 2-Deoxy-D-ribose 1-phosphate + Hypoxanthine | cytosol | 2.4.2.1, 2.4.2.4 | Z005_RS02820 | -
PUNP2: Purine-Nucleoside Phosphorylase (Deoxyadenosine) | 2-deoxyadenosine + phosphate <-> 2-Deoxy-D-ribose 1-phosphate + Adenine | cytosol | 2.4.2.1 | Z005_RS02820 | -
PUNP4: Purine-Nucleoside Phosphorylase (Deoxyguanosine) | Deoxyguanosine + phosphate <-> 2-Deoxy-D-ribose 1-phosphate + Guanine | cytosol | 2.4.2.1, 2.4.2.4 | Z005_RS02820 | -
PUNP3: Purine-Nucleoside Phosphorylase (Guanosine) | Guanosine + phosphate <-> Guanine + alpha-D-Ribose 1-phosphate | cytosol | 2.4.2.1, 2.4.2.15 | Z005_RS02820 | -
NTD11: 5-Nucleotidase (IMP) | H2O + IMP -> Inosine + phosphate | cytosol | 3.1.3.5, 3.1.3.99 | Z005_RS20250 or Z005_RS03130 or Z005_RS15020 | -
XPPTr: Xanthine phosphoribosyltransferase, reversible | Diphosphate + Xanthosine 5-phosphate <-> 5-Phospho-alpha-D-ribose 1-diphosphate + Xanthine | cytosol | 2.4.2.22, 2.4.2.8 | Z005_RS03805 or Z005_RS19755 | -

Genes: Z005_RS07365, Z005_RS07370, Z005_RS04370, Z005_RS20250, Z005_RS03130, Z005_RS15020, Z005_RS02820, Z005_RS03805, Z005_RS19755